Heme O biosynthesis in Metabacillus litoralis

Class: Porphyrin-containing compound metabolism. Proteins placed by automatic annotation (unreviewed entries).

Sub-pathway: heme O from protoheme
Step 1 of 1: heme o synthase (EC 2.5.1.141). Genes: ctaB (A6K24_03165, A0A179T234), ctaB (A6K24_01795, A0A179T7U4), ctaB (FS935_06835, A0A5C6W6X5)
  heme b + (2E,6E)-farnesyl diphosphate + H2O = Fe(II)-heme o + diphosphate [RHEA:28070]
